# Inositol phosphate metabolism - Ruditapes philippinarum (Manila clam)
KEGG pathway rphi00562
Organism: Ruditapes philippinarum (Manila clam) (Eukaryotes > Animals > other Protostomes > Mollusks)
Projected from a reference pathway through KEGG orthologs, so not all of it need apply to this organism.
Class: Metabolism > Carbohydrate metabolism

Inositol phosphate metabolism, PI=> PIP2 => Ins(1,4,5)P3 => Ins(1,3,4,5)P4 (module M00130, complete in this genome):
Step 1: 1-Phosphatidyl-D-myo-inositol => 1-Phosphatidyl-1D-myo-inositol 4-phosphate. ATP + 1-Phosphatidyl-D-myo-inositol <=> ADP + 1-Phosphatidyl-1D-myo-inositol 4-phosphate (R03361, EC 2.7.1.67). Catalysed by phosphatidylinositol 4-kinase A: 132715513; phosphatidylinositol 4-kinase type 2: 132737180; phosphatidylinositol 4-kinase B: 132712994.
Step 2: 1-Phosphatidyl-1D-myo-inositol 4-phosphate => 1-Phosphatidyl-D-myo-inositol 4,5-bisphosphate. ATP + 1-Phosphatidyl-1D-myo-inositol 4-phosphate <=> ADP + 1-Phosphatidyl-D-myo-inositol 4,5-bisphosphate (R03469, EC 2.7.1.68). Catalysed by 1-phosphatidylinositol-4-phosphate 5-kinase: 132756232; phosphatidylinositol-4-phosphate 5-kinase-like protein 1: 132728309.
Step 3: 1-Phosphatidyl-D-myo-inositol 4,5-bisphosphate => D-myo-Inositol 1,4,5-trisphosphate. 1-Phosphatidyl-D-myo-inositol 4,5-bisphosphate + H2O <=> D-myo-Inositol 1,4,5-trisphosphate + 1,2-Diacyl-sn-glycerol (R03435, EC 3.1.4.11). Catalysed by phosphatidylinositol phospholipase C, gamma-1: 132728555; phosphatidylinositol phospholipase C, delta: 132753561; phosphatidylinositol phospholipase C, beta: 132734955, 132747313.
Step 4: D-myo-Inositol 1,4,5-trisphosphate => 1D-myo-Inositol 1,3,4,5-tetrakisphosphate. ATP + D-myo-Inositol 1,4,5-trisphosphate <=> ADP + 1D-myo-Inositol 1,3,4,5-tetrakisphosphate (R03433, EC 2.7.1.127). Catalysed by 1D-myo-inositol-triphosphate 3-kinase: 132740249, 132751171.

Inositol phosphate metabolism, Ins(1,3,4,5)P4 => Ins(1,3,4)P3 => myo-inositol (module M00131, complete in this genome):
Step 1: 1D-myo-Inositol 1,3,4,5-tetrakisphosphate => 1D-myo-Inositol 1,3,4-trisphosphate. 1D-myo-Inositol 1,3,4,5-tetrakisphosphate + H2O <=> 1D-myo-Inositol 1,3,4-trisphosphate + Orthophosphate (R03430, EC 3.1.3.56). Catalysed by inositol polyphosphate 5-phosphatase INPP5A: 132719404; inositol polyphosphate 5-phosphatase INPP5J/K: 132757834.
Step 2: 1D-myo-Inositol 1,3,4-trisphosphate => D-myo-Inositol 3,4-bisphosphate. 1D-myo-Inositol 1,3,4-trisphosphate + H2O <=> D-myo-Inositol 3,4-bisphosphate + Orthophosphate (R03427, EC 3.1.3.57). Catalysed by inositol polyphosphate 1-phosphatase: 132725402.
Step 3: D-myo-Inositol 3,4-bisphosphate => 1D-myo-Inositol 3-phosphate. D-myo-Inositol 3,4-bisphosphate + H2O <=> 1D-myo-Inositol 3-phosphate + Orthophosphate (R04372, EC 3.1.3.66). Catalysed by inositol polyphosphate-4-phosphatase: 132724856.
Step 4: 1D-myo-Inositol 3-phosphate => myo-Inositol. 1D-myo-Inositol 3-phosphate + H2O <=> myo-Inositol + Orthophosphate (R01187, EC 3.1.3.25). Catalysed by myo-inositol-1(or 4)-monophosphatase: 132714450.

Inositol phosphate metabolism, Ins(1,3,4)P3 => phytate (module M00132, complete in this genome):
Step 1: 1D-myo-Inositol 1,3,4-trisphosphate => 1D-myo-Inositol 1,3,4,6-tetrakisphosphate. ATP + 1D-myo-Inositol 1,3,4-trisphosphate <=> ADP + 1D-myo-Inositol 1,3,4,6-tetrakisphosphate (R03429, EC 2.7.1.159). Catalysed by inositol-1,3,4-trisphosphate 5/6-kinase / inositol-tetrakisphosphate 1-kinase: 132719706.
Step 2: 1D-myo-Inositol 1,3,4,6-tetrakisphosphate => 1D-myo-Inositol 1,3,4,5,6-pentakisphosphate. ATP + 1D-myo-Inositol 1,3,4,6-tetrakisphosphate <=> ADP + 1D-myo-Inositol 1,3,4,5,6-pentakisphosphate (R03478, EC 2.7.1.140). Catalysed by inositol-polyphosphate multikinase: 132744707.
Step 3: 1D-myo-Inositol 1,3,4,5,6-pentakisphosphate => Phytic acid. Phytic acid + ADP <=> 1D-myo-Inositol 1,3,4,5,6-pentakisphosphate + ATP (R05202, EC 2.7.1.158). Catalysed by inositol-pentakisphosphate 2-kinase: 132723307.

Further reactions:
- 1-Phosphatidyl-D-myo-inositol => Inositol 1-phosphate. 1-Phosphatidyl-D-myo-inositol + H2O <=> Inositol 1-phosphate + 1,2-Diacyl-sn-glycerol (R03332, EC 3.1.4.11). Catalysed by phosphatidylinositol phospholipase C, gamma-1: 132728555; phosphatidylinositol phospholipase C, delta: 132753561; phosphatidylinositol phospholipase C, beta: 132734955, 132747313.
- Inositol 1-phosphate => myo-Inositol. Inositol 1-phosphate + H2O <=> myo-Inositol + Orthophosphate (R01185, EC 3.1.3.25). Catalysed by myo-inositol-1(or 4)-monophosphatase: 132714450.
- myo-Inositol <=> 2,4,6/3,5-Pentahydroxycyclohexanone. myo-Inositol + NAD+ <=> 2,4,6/3,5-Pentahydroxycyclohexanone + NADH + H+ (R01183, EC 1.1.1.18). Catalysed by myo-inositol 2-dehydrogenase / D-chiro-inositol 1-dehydrogenase: 132754717.
- 3-Oxopropanoate => Acetyl-CoA. 3-Oxopropanoate + CoA + NAD+ <=> Acetyl-CoA + CO2 + NADH + H+ (R00705, EC 1.2.1.18, 1.2.1.27). Catalysed by malonate-semialdehyde dehydrogenase (acetylating) / methylmalonate-semialdehyde dehydrogenase: 132731264.
- 3-Oxopropanoate => Acetyl-CoA. 3-Oxopropanoate + CoA + NADP+ <=> Acetyl-CoA + CO2 + NADPH + H+ (R00706, EC 1.2.1.18). Catalysed by malonate-semialdehyde dehydrogenase (acetylating) / methylmalonate-semialdehyde dehydrogenase: 132731264.
- Glycerone phosphate => D-Glyceraldehyde 3-phosphate. D-Glyceraldehyde 3-phosphate <=> Glycerone phosphate (R01015, EC 5.3.1.1). Catalysed by triosephosphate isomerase (TIM): 132713143.
- myo-Inositol => D-Glucuronate. myo-Inositol + Oxygen <=> D-Glucuronate + H2O (R01184, EC 1.13.99.1). Catalysed by inositol oxygenase: 132744472.
- myo-Inositol => 1-Phosphatidyl-D-myo-inositol. CDP-diacylglycerol + myo-Inositol <=> CMP + 1-Phosphatidyl-D-myo-inositol (R01802, EC 2.7.8.11). Catalysed by CDP-diacylglycerol--inositol 3-phosphatidyltransferase: 132751635.
- 1-Phosphatidyl-D-myo-inositol => 1-Phosphatidyl-1D-myo-inositol 3-phosphate. ATP + 1-Phosphatidyl-D-myo-inositol <=> ADP + 1-Phosphatidyl-1D-myo-inositol 3-phosphate (R03362, EC 2.7.1.137, 2.7.1.154). Catalysed by phosphatidylinositol 3-kinase: 132729727; phosphatidylinositol-4-phosphate 3-kinase: 132723114.
- 1-Phosphatidyl-1D-myo-inositol 3-phosphate => 1-Phosphatidyl-D-myo-inositol. 1-Phosphatidyl-1D-myo-inositol 3-phosphate + H2O <=> 1-Phosphatidyl-D-myo-inositol + Orthophosphate (R03363, EC 3.1.3.67). Catalysed by phosphatidylinositol-3,4,5-trisphosphate 3-phosphatase and dual-specificity protein phosphatase PTEN: 132760302.
- Phosphatidylinositol-3,4,5-trisphosphate => 1-Phosphatidyl-D-myo-inositol 4,5-bisphosphate. Phosphatidylinositol-3,4,5-trisphosphate + H2O <=> 1-Phosphatidyl-D-myo-inositol 4,5-bisphosphate + Orthophosphate (R04513, EC 3.1.3.67). Catalysed by phosphatidylinositol-3,4,5-trisphosphate 3-phosphatase and dual-specificity protein phosphatase PTEN: 132760302.
- 1-Phosphatidyl-D-myo-inositol 4,5-bisphosphate => 1-Phosphatidyl-1D-myo-inositol 4-phosphate. 1-Phosphatidyl-D-myo-inositol 4,5-bisphosphate + H2O <=> 1-Phosphatidyl-1D-myo-inositol 4-phosphate + Orthophosphate (R04404, EC 3.1.3.36). Catalysed by inositol polyphosphate 5-phosphatase INPP5B/F: 132723532; inositol polyphosphate 5-phosphatase INPP5E: 132749164; synaptojanin: 132719668.
- 1-Phosphatidyl-1D-myo-inositol 4-phosphate => 1-Phosphatidyl-1D-myo-inositol 3,4-bisphosphate. ATP + 1-Phosphatidyl-1D-myo-inositol 4-phosphate <=> ADP + 1-Phosphatidyl-1D-myo-inositol 3,4-bisphosphate (R05795, EC 2.7.1.154). Catalysed by phosphatidylinositol-4-phosphate 3-kinase: 132723114.
- 1-Phosphatidyl-1D-myo-inositol 3,4-bisphosphate => 1-Phosphatidyl-1D-myo-inositol 3-phosphate. 1-Phosphatidyl-1D-myo-inositol 3,4-bisphosphate + H2O <=> 1-Phosphatidyl-1D-myo-inositol 3-phosphate + Orthophosphate (R07299, EC 3.1.3.66). Catalysed by inositol polyphosphate-4-phosphatase: 132724856.
- 1-Phosphatidyl-1D-myo-inositol 3-phosphate => 1-Phosphatidyl-1D-myo-inositol 3,5-bisphosphate. ATP + 1-Phosphatidyl-1D-myo-inositol 3-phosphate <=> ADP + 1-Phosphatidyl-1D-myo-inositol 3,5-bisphosphate (R05802, EC 2.7.1.150). Catalysed by 1-phosphatidylinositol-3-phosphate 5-kinase: 132720281.
- 1-Phosphatidyl-1D-myo-inositol 3,5-bisphosphate => 1-Phosphatidyl-1D-myo-inositol 5-phosphate. 1-Phosphatidyl-1D-myo-inositol 3,5-bisphosphate + H2O <=> 1-Phosphatidyl-1D-myo-inositol 5-phosphate + Orthophosphate (R10928, EC 3.1.3.95). Catalysed by myotubularin-related protein 1/2: 132748722; myotubularin-related protein 3/4: 132739087; myotubularin-related protein 6/7/8: 132744569; myotubularin-related protein 14: 132732052.
- 1-Phosphatidyl-1D-myo-inositol 5-phosphate => 1-Phosphatidyl-D-myo-inositol 4,5-bisphosphate. ATP + 1-Phosphatidyl-1D-myo-inositol 5-phosphate <=> ADP + 1-Phosphatidyl-D-myo-inositol 4,5-bisphosphate (R05803, EC 2.7.1.149). Catalysed by 1-phosphatidylinositol-5-phosphate 4-kinase: 132745130.
- 1-Phosphatidyl-D-myo-inositol 4,5-bisphosphate => Phosphatidylinositol-3,4,5-trisphosphate. ATP + 1-Phosphatidyl-D-myo-inositol 4,5-bisphosphate <=> ADP + Phosphatidylinositol-3,4,5-trisphosphate (R04545, EC 2.7.1.153). Catalysed by phosphatidylinositol-4,5-bisphosphate 3-kinase catalytic subunit alpha/beta/delta: 132730109, 132735186, 132753023.
- Phosphatidylinositol-3,4,5-trisphosphate => 1-Phosphatidyl-1D-myo-inositol 3,4-bisphosphate. Phosphatidylinositol-3,4,5-trisphosphate + H2O <=> 1-Phosphatidyl-1D-myo-inositol 3,4-bisphosphate + Orthophosphate (R09827, EC 3.1.3.36, 3.1.3.86). Catalysed by inositol polyphosphate 5-phosphatase INPP5B/F: 132723532; phosphatidylinositol-3,4,5-trisphosphate 5-phosphatase 2: 132714719; inositol polyphosphate 5-phosphatase INPP5E: 132749164; synaptojanin: 132719668.
- 1-Phosphatidyl-1D-myo-inositol 3,5-bisphosphate => 1-Phosphatidyl-1D-myo-inositol 3-phosphate. 1-Phosphatidyl-1D-myo-inositol 3,5-bisphosphate + H2O <=> 1-Phosphatidyl-1D-myo-inositol 3-phosphate + Orthophosphate (R12124, EC 3.1.3.-). Catalysed by phosphatidylinositol 3,5-bisphosphate 5-phosphatase: 132728372, 132745565.
- 1-Phosphatidyl-1D-myo-inositol 4-phosphate => 1-Phosphatidyl-D-myo-inositol. 1-Phosphatidyl-1D-myo-inositol 4-phosphate + H2O <=> 1-Phosphatidyl-D-myo-inositol + Orthophosphate (R11680, EC 3.1.3.-). Catalysed by phosphatidylinositol 4-phosphatase: 132714454; phosphatidylinositol 4-phosphatase: 132715293.
- D-myo-Inositol 1,4,5-trisphosphate => 1D-myo-Inositol 1,4-bisphosphate. D-myo-Inositol 1,4,5-trisphosphate + H2O <=> 1D-myo-Inositol 1,4-bisphosphate + Orthophosphate (R03394, EC 3.1.3.56). Catalysed by inositol polyphosphate 5-phosphatase INPP5A: 132719404; inositol polyphosphate 5-phosphatase INPP5J/K: 132757834.
- 1D-myo-Inositol 1,4-bisphosphate => myo-Inositol 4-phosphate. 1D-myo-Inositol 1,4-bisphosphate + H2O <=> myo-Inositol 4-phosphate + Orthophosphate (R03393, EC 3.1.3.57). Catalysed by inositol polyphosphate 1-phosphatase: 132725402.
- myo-Inositol 4-phosphate => myo-Inositol. myo-Inositol 4-phosphate + H2O <=> myo-Inositol + Orthophosphate (R01186, EC 3.1.3.25). Catalysed by myo-inositol-1(or 4)-monophosphatase: 132714450.
- D-myo-Inositol 1,4,5-trisphosphate => 1D-myo-Inositol 1,4,5,6-tetrakisphosphate. ATP + D-myo-Inositol 1,4,5-trisphosphate <=> ADP + 1D-myo-Inositol 1,4,5,6-tetrakisphosphate (R05800, EC 2.7.1.151). Catalysed by inositol-polyphosphate multikinase: 132744707.
- 1D-myo-Inositol 1,4,5,6-tetrakisphosphate => 1D-myo-Inositol 1,3,4,5,6-pentakisphosphate. ATP + 1D-myo-Inositol 1,4,5,6-tetrakisphosphate <=> ADP + 1D-myo-Inositol 1,3,4,5,6-pentakisphosphate (R05801, EC 2.7.1.151). Catalysed by inositol-polyphosphate multikinase: 132744707.
- 1D-myo-Inositol 1,3,4,5-tetrakisphosphate => D-myo-Inositol 1,4,5-trisphosphate. 1D-myo-Inositol 1,3,4,5-tetrakisphosphate + H2O <=> D-myo-Inositol 1,4,5-trisphosphate + Orthophosphate (R03434, EC 3.1.3.62). Catalysed by multiple inositol-polyphosphate phosphatase / 2,3-bisphosphoglycerate 3-phosphatase: 132728677, 132731180, 132737939, 132740067, 132742518, 132744181.
- 1D-myo-Inositol 1,3,4-trisphosphate => 1D-myo-Inositol 1,3,4,5-tetrakisphosphate. ATP + 1D-myo-Inositol 1,3,4-trisphosphate <=> ADP + 1D-myo-Inositol 1,3,4,5-tetrakisphosphate (R03428, EC 2.7.1.159). Catalysed by inositol-1,3,4-trisphosphate 5/6-kinase / inositol-tetrakisphosphate 1-kinase: 132719706.
- Phytic acid => 1-Diphosinositol pentakisphosphate. ATP + Phytic acid <=> ADP + 1-Diphosinositol pentakisphosphate (R05799, EC 2.7.4.24). Catalysed by inositol-hexakisphosphate/diphosphoinositol-pentakisphosphate 1-kinase: 132739898.
- 1-Diphosinositol pentakisphosphate => 1D-myo-Inositol 1,5-bis(diphosphate) 2,3,4,6-tetrakisphosphate. ATP + 1-Diphosinositol pentakisphosphate <=> ADP + 1D-myo-Inositol 1,5-bis(diphosphate) 2,3,4,6-tetrakisphosphate (R10548, EC 2.7.4.21). Catalysed by inositol-hexakisphosphate 5-kinase: 132718259, 132718261, 132736931.
- Phytic acid => 5-PP-InsP5. ATP + Phytic acid <=> ADP + 5-PP-InsP5 (R09087, EC 2.7.4.21). Catalysed by inositol-hexakisphosphate 5-kinase: 132718259, 132718261, 132736931.
- 5-PP-InsP5 => 1D-myo-Inositol 1,5-bis(diphosphate) 2,3,4,6-tetrakisphosphate. ATP + 5-PP-InsP5 <=> ADP + 1D-myo-Inositol 1,5-bis(diphosphate) 2,3,4,6-tetrakisphosphate (R08964, EC 2.7.4.24). Catalysed by inositol-hexakisphosphate/diphosphoinositol-pentakisphosphate 1-kinase: 132739898.
- 1D-myo-Inositol 3,4,5,6-tetrakisphosphate <=> 1D-myo-Inositol 1,3,4,5,6-pentakisphosphate. ATP + 1D-myo-Inositol 3,4,5,6-tetrakisphosphate <=> ADP + 1D-myo-Inositol 1,3,4,5,6-pentakisphosphate (R03479, EC 2.7.1.134). Catalysed by inositol-1,3,4-trisphosphate 5/6-kinase / inositol-tetrakisphosphate 1-kinase: 132719706.
- D-Glucose 6-phosphate <=> 1D-myo-Inositol 3-phosphate (R07324, EC 5.5.1.4). Catalysed by myo-inositol-1-phosphate synthase: 132744807.
- 1D-chiro-Inositol <=> 1-Keto-D-chiro-inositol. 1D-chiro-Inositol + NAD+ <=> 1-Keto-D-chiro-inositol + NADH + H+ (R09951, EC 1.1.1.369). Catalysed by myo-inositol 2-dehydrogenase / D-chiro-inositol 1-dehydrogenase: 132754717.

Modules complete in this genome:
- Inositol phosphate metabolism, PI=> PIP2 => Ins(1,4,5)P3 => Ins(1,3,4,5)P4 (M00130)
- Inositol phosphate metabolism, Ins(1,3,4,5)P4 => Ins(1,3,4)P3 => myo-inositol (M00131)
- Inositol phosphate metabolism, Ins(1,3,4)P3 => phytate (M00132)
